# Protein biosynthesis > ribosome biogenesis > large ribosomal subunit (LSU) > LSU processome > 60S ribosomal subunit cytoplasmic maturation > maturation factor (Sdo1)

Organism: Allium sativum
Source: MapMan bin assignment (PLAZA 5.0)

Genes assigned to this bin (8):
Asa0G03170, Asa6G03104, Asa0G05696, Asa6G01172, Asa0G01483, Asa0G01484, Asa1G00286, Asa6G03101

Identifier: 17.1.2.2.3.5
Parent bin: Protein biosynthesis > ribosome biogenesis > large ribosomal subunit (LSU) > LSU processome > 60S ribosomal subunit cytoplasmic maturation
